Pathway: Glycine, serine and threonine metabolism - Laribacter hongkongensis
KEGG pathway lhk00260
Organism: Laribacter hongkongensis (Prokaryotes > Bacteria > Betaproteobacteria > Laribacter)
Genes are placed on KEGG's reference pathway by orthology. The organism may not use every step.
Only part of this genome's gene assignments is listed here.
Class: Metabolism > Amino acid metabolism

Serine is derived from 3-phospho-D-glycerate, an intermediate of glycolysis, and glycine is derived from serine. Threonine is an essential amino acid, which animals cannot synthesize. In bacteria and plants, threonine is derived from aspartate.

Threonine biosynthesis, aspartate => homoserine => threonine (module M00018, complete in this genome):
Step 1: L-Aspartate => 4-Phospho-L-aspartate. ATP + L-Aspartate <=> ADP + 4-Phospho-L-aspartate (R00480, EC 2.7.2.4). Catalysed by aspartate kinase: LHK_00806.
Step 2: 4-Phospho-L-aspartate => L-Aspartate 4-semialdehyde. L-Aspartate 4-semialdehyde + Orthophosphate + NADP+ <=> 4-Phospho-L-aspartate + NADPH + H+ (R02291, EC 1.2.1.11). Catalysed by aspartate-semialdehyde dehydrogenase: LHK_01243.
Step 3: L-Aspartate 4-semialdehyde <=> L-Homoserine. L-Homoserine + NAD+ <=> L-Aspartate 4-semialdehyde + NADH + H+ (R01773, EC 1.1.1.3). Catalysed by homoserine dehydrogenase: metL (LHK_00589). Alternatively: L-Homoserine + NADP+ <=> L-Aspartate 4-semialdehyde + NADPH + H+ (R01775, EC 1.1.1.3). Catalysed by homoserine dehydrogenase: metL.
Step 4: L-Homoserine => O-Phospho-L-homoserine. ATP + L-Homoserine <=> ADP + O-Phospho-L-homoserine (R01771, EC 2.7.1.39). Catalysed by homoserine kinase type II: LHK_02986.
Step 5: O-Phospho-L-homoserine => L-Threonine. O-Phospho-L-homoserine + H2O <=> L-Threonine + Orthophosphate (R01466, EC 4.2.3.1). Catalysed by threonine synthase: thrC (LHK_00587).

Serine biosynthesis, glycerate-3P => serine (module M00020, complete in this genome):
Step 1: 3-Phospho-D-glycerate <=> 3-Phosphonooxypyruvate. 3-Phospho-D-glycerate + NAD+ <=> 3-Phosphonooxypyruvate + NADH + H+ (R01513, EC 1.1.1.95). Catalysed by D-3-phosphoglycerate dehydrogenase / 2-oxoglutarate reductase: LHK_02185.
Step 2: 3-Phosphonooxypyruvate <=> O-Phospho-L-serine. O-Phospho-L-serine + 2-Oxoglutarate <=> 3-Phosphonooxypyruvate + L-Glutamate (R04173, EC 2.6.1.52). Catalysed by phosphoserine aminotransferase: serC (LHK_01839).
Step 3: O-Phospho-L-serine => L-Serine. O-Phospho-L-serine + H2O <=> L-Serine + Orthophosphate (R00582, EC 3.1.3.3). Catalysed by phosphoserine phosphatase: serB (LHK_01051).

Glycine cleavage system (module M00621, complete in this genome):
Step 1: Glycine + Lipoylprotein <=> [Protein]-S8-aminomethyldihydrolipoyllysine + CO2 (R03425, EC 1.4.4.2). Catalysed by glycine cleavage system P protein (glycine dehydrogenase): gcsP (LHK_02722).
Step 2: [Protein]-S8-aminomethyldihydrolipoyllysine + Tetrahydrofolate <=> Dihydrolipoylprotein + 5,10-Methylenetetrahydrofolate + Ammonia (R04125, EC 2.1.2.10). Catalysed by glycine cleavage system T protein (aminomethyltransferase): gcsT (LHK_02724).
Step 3: Dihydrolipoylprotein => Lipoylprotein. Dihydrolipoylprotein + NAD+ <=> Lipoylprotein + NADH + H+ (R03815, EC 1.8.1.4). Catalysed by dihydrolipoyl dehydrogenase: lpdA1 (LHK_00131), LHK_01492, lpdA2 (LHK_02413).
Step 4: From the substrate of step 2: Glycine + Tetrahydrofolate => Ammonia + 5,10-Methylenetetrahydrofolate. Glycine + Tetrahydrofolate + NAD+ <=> 5,10-Methylenetetrahydrofolate + Ammonia + CO2 + NADH + H+ (R01221, EC 1.4.1.27). Catalysed by glycine cleavage system P protein (glycine dehydrogenase): gcsP; dihydrolipoyl dehydrogenase: lpdA1, LHK_01492, lpdA2; glycine cleavage system T protein (aminomethyltransferase): gcsT; glycine cleavage system H protein: gcvH (LHK_02723).

Further reactions:
- Glycine <=> L-Serine. 5,10-Methylenetetrahydrofolate + Glycine + H2O <=> Tetrahydrofolate + L-Serine (R00945, EC 2.1.2.1). Catalysed by glycine hydroxymethyltransferase: glyA (LHK_00729).
- L-Serine => Pyruvate. L-Serine <=> Pyruvate + Ammonia (R00220, EC 4.3.1.17, 4.3.1.19). Catalysed by L-serine dehydratase: sda-2 (LHK_02265); threonine dehydratase: ilvA (LHK_00976).
- L-Cystathionine <=> L-Cysteine. L-Cystathionine + H2O <=> L-Cysteine + Ammonia + 2-Oxobutanoate (R01001, EC 4.4.1.1). Catalysed by cystathionine gamma-lyase: metB (LHK_00716).
- L-Threonine <=> Glycine. L-Threonine <=> Glycine + Acetaldehyde (R00751, EC 4.1.2.48). Catalysed by threonine aldolase: LHK_02154.
- Glycine => Guanidinoacetate. L-Arginine + Glycine <=> L-Ornithine + Guanidinoacetate (R00565, EC 2.1.4.1). Catalysed by glycine amidinotransferase: LHK_03077.
- Glycine <=> L-Allothreonine. L-Allothreonine <=> Glycine + Acetaldehyde (R06171, EC 4.1.2.48). Catalysed by threonine aldolase: LHK_02154.
- L-Threonine => 2-Oxobutanoate. L-Threonine <=> 2-Oxobutanoate + Ammonia (R00996, EC 4.3.1.19). Catalysed by threonine dehydratase: ilvA.
- L-Serine <=> D-Serine (R00589, EC 5.1.1.10). Catalysed by amino-acid racemase: LHK_00054.
- L-Serine => Phosphatidylserine. CDP-diacylglycerol + L-Serine <=> CMP + Phosphatidylserine (R01800, EC 2.7.8.8). Catalysed by CDP-diacylglycerol---serine O-phosphatidyltransferase: pssA (LHK_00164).
- L-Serine => L-Tryptophan. L-Serine + Indoleglycerol phosphate <=> L-Tryptophan + D-Glyceraldehyde 3-phosphate + H2O (R02722, EC 4.2.1.20). Catalysed by tryptophan synthase alpha chain: trpA (LHK_01252); tryptophan synthase beta chain: trpB (LHK_01251); tryptophan synthase beta chain: LHK_02546.
- D-Glycerate <=> Hydroxypyruvate. D-Glycerate + NAD+ <=> Hydroxypyruvate + NADH + H+ (R01388, EC 1.1.1.29). Catalysed by glycerate dehydrogenase: LHK_01809.
- 2-Phospho-D-glycerate <=> 3-Phospho-D-glycerate (R01518, EC 5.4.2.12). Catalysed by 2,3-bisphosphoglycerate-independent phosphoglycerate mutase: gpmI (LHK_02762).

Modules complete in this genome:
- Serine biosynthesis, glycerate-3P => serine (M00020)
- Threonine biosynthesis, aspartate => homoserine => threonine (M00018)
- Glycine cleavage system (M00621)
